Organism: Pseudomonas jessenii. Proteins placed by automatic annotation (unreviewed entries).

Sub-pathway: ppGpp from GDP
Step 1 of 1: guanosine-3',5'-bis(diphosphate) 3'-diphosphatase (EC 3.1.7.2). Genes: SAMN04490187_0813 (A0A231GBZ9), spoT (FHG55_18605, A0A370SNV1)
  guanosine 3',5'-bis(diphosphate) + H2O = GDP + diphosphate + H(+) [RHEA:14253]

Pathway: ppGpp biosynthesis (purine metabolism) in Pseudomonas jessenii.
